Inositol phosphate metabolism - Moniliophthora roreri
KEGG pathway mrr00562
Organism: Moniliophthora roreri (Eukaryotes > Fungi > Basidiomycetes > Agaricomycetes)
Genes are placed on KEGG's reference pathway by orthology. The organism may not use every step.
Class: Metabolism > Carbohydrate metabolism

Inositol phosphate metabolism, PI=> PIP2 => Ins(1,4,5)P3 => Ins(1,3,4,5)P4 (module M00130, partly present)
Step 1: 1-Phosphatidyl-D-myo-inositol => 1-Phosphatidyl-1D-myo-inositol 4-phosphate. ATP + 1-Phosphatidyl-D-myo-inositol <=> ADP + 1-Phosphatidyl-1D-myo-inositol 4-phosphate (R03361, EC 2.7.1.67). Catalysed by phosphatidylinositol 4-kinase A: Moror_8384; phosphatidylinositol 4-kinase type 2: Moror_11393; phosphatidylinositol 4-kinase B: Moror_6584.
Step 2: 1-Phosphatidyl-1D-myo-inositol 4-phosphate => 1-Phosphatidyl-D-myo-inositol 4,5-bisphosphate. ATP + 1-Phosphatidyl-1D-myo-inositol 4-phosphate <=> ADP + 1-Phosphatidyl-D-myo-inositol 4,5-bisphosphate (R03469, EC 2.7.1.68). Catalysed by 1-phosphatidylinositol-4-phosphate 5-kinase: Moror_3209.
Step 3: 1-Phosphatidyl-D-myo-inositol 4,5-bisphosphate => D-myo-Inositol 1,4,5-trisphosphate. 1-Phosphatidyl-D-myo-inositol 4,5-bisphosphate + H2O <=> D-myo-Inositol 1,4,5-trisphosphate + 1,2-Diacyl-sn-glycerol (R03435, EC 3.1.4.11). Catalysed by phosphatidylinositol phospholipase C, delta: Moror_139, Moror_17332, Moror_10542.
Step 4: D-myo-Inositol 1,4,5-trisphosphate => 1D-myo-Inositol 1,3,4,5-tetrakisphosphate. Reaction R03433. No gene is listed for this step.

Inositol phosphate metabolism, Ins(1,3,4)P3 => phytate (module M00132, partly present)
Step 1: 1D-myo-Inositol 1,3,4-trisphosphate => 1D-myo-Inositol 1,3,4,6-tetrakisphosphate. Reaction R03429. No gene is listed for this step.
Step 2: 1D-myo-Inositol 1,3,4,6-tetrakisphosphate => 1D-myo-Inositol 1,3,4,5,6-pentakisphosphate. ATP + 1D-myo-Inositol 1,3,4,6-tetrakisphosphate <=> ADP + 1D-myo-Inositol 1,3,4,5,6-pentakisphosphate (R03478, EC 2.7.1.140). Catalysed by inositol-polyphosphate multikinase: Moror_8324.
Step 3: 1D-myo-Inositol 1,3,4,5,6-pentakisphosphate => Phytic acid. Phytic acid + ADP <=> 1D-myo-Inositol 1,3,4,5,6-pentakisphosphate + ATP (R05202, EC 2.7.1.158). Catalysed by inositol-pentakisphosphate 2-kinase: Moror_11280.

Further reactions
1D-myo-Inositol 3-phosphate => myo-Inositol. 1D-myo-Inositol 3-phosphate + H2O <=> myo-Inositol + Orthophosphate (R01187, EC 3.1.3.25). Catalysed by myo-inositol-1(or 4)-monophosphatase: Moror_1702, Moror_10468.
1-Phosphatidyl-D-myo-inositol => Inositol 1-phosphate. 1-Phosphatidyl-D-myo-inositol + H2O <=> Inositol 1-phosphate + 1,2-Diacyl-sn-glycerol (R03332, EC 3.1.4.11, 4.6.1.13). Catalysed by 1-phosphatidylinositol phosphodiesterase: Moror_14864, Moror_4204; phosphatidylinositol phospholipase C, delta: Moror_139, Moror_17332, Moror_10542.
Inositol 1-phosphate => myo-Inositol. Inositol 1-phosphate + H2O <=> myo-Inositol + Orthophosphate (R01185, EC 3.1.3.25). Catalysed by myo-inositol-1(or 4)-monophosphatase: Moror_1702, Moror_10468.
3-Oxopropanoate => Acetyl-CoA. 3-Oxopropanoate + CoA + NAD+ <=> Acetyl-CoA + CO2 + NADH + H+ (R00705, EC 1.2.1.18, 1.2.1.27). Catalysed by malonate-semialdehyde dehydrogenase (acetylating) / methylmalonate-semialdehyde dehydrogenase: Moror_461.
3-Oxopropanoate => Acetyl-CoA. 3-Oxopropanoate + CoA + NADP+ <=> Acetyl-CoA + CO2 + NADPH + H+ (R00706, EC 1.2.1.18). Catalysed by malonate-semialdehyde dehydrogenase (acetylating) / methylmalonate-semialdehyde dehydrogenase: Moror_461.
Glycerone phosphate => D-Glyceraldehyde 3-phosphate. D-Glyceraldehyde 3-phosphate <=> Glycerone phosphate (R01015, EC 5.3.1.1). Catalysed by triosephosphate isomerase (TIM): Moror_14242.
myo-Inositol => D-Glucuronate. myo-Inositol + Oxygen <=> D-Glucuronate + H2O (R01184, EC 1.13.99.1). Catalysed by inositol oxygenase: Moror_10405, Moror_8212.
myo-Inositol => 1-Phosphatidyl-D-myo-inositol. CDP-diacylglycerol + myo-Inositol <=> CMP + 1-Phosphatidyl-D-myo-inositol (R01802, EC 2.7.8.11). Catalysed by CDP-diacylglycerol--inositol 3-phosphatidyltransferase: Moror_6416.
1-Phosphatidyl-D-myo-inositol => 1-Phosphatidyl-1D-myo-inositol 3-phosphate. ATP + 1-Phosphatidyl-D-myo-inositol <=> ADP + 1-Phosphatidyl-1D-myo-inositol 3-phosphate (R03362, EC 2.7.1.137). Catalysed by phosphatidylinositol 3-kinase: Moror_4590.
1-Phosphatidyl-1D-myo-inositol 3-phosphate => 1-Phosphatidyl-D-myo-inositol. 1-Phosphatidyl-1D-myo-inositol 3-phosphate + H2O <=> 1-Phosphatidyl-D-myo-inositol + Orthophosphate (R03363, EC 3.1.3.67). Catalysed by phosphatidylinositol-3,4,5-trisphosphate 3-phosphatase and dual-specificity protein phosphatase PTEN: Moror_12155.
Phosphatidylinositol-3,4,5-trisphosphate => 1-Phosphatidyl-D-myo-inositol 4,5-bisphosphate. Phosphatidylinositol-3,4,5-trisphosphate + H2O <=> 1-Phosphatidyl-D-myo-inositol 4,5-bisphosphate + Orthophosphate (R04513, EC 3.1.3.67). Catalysed by phosphatidylinositol-3,4,5-trisphosphate 3-phosphatase and dual-specificity protein phosphatase PTEN: Moror_12155.
1-Phosphatidyl-D-myo-inositol 4,5-bisphosphate => 1-Phosphatidyl-1D-myo-inositol 4-phosphate. 1-Phosphatidyl-D-myo-inositol 4,5-bisphosphate + H2O <=> 1-Phosphatidyl-1D-myo-inositol 4-phosphate + Orthophosphate (R04404, EC 3.1.3.36). Catalysed by inositol polyphosphate 5-phosphatase INPP5B/F: Moror_14181; synaptojanin: Moror_8121.
1-Phosphatidyl-1D-myo-inositol 3-phosphate => 1-Phosphatidyl-1D-myo-inositol 3,5-bisphosphate. ATP + 1-Phosphatidyl-1D-myo-inositol 3-phosphate <=> ADP + 1-Phosphatidyl-1D-myo-inositol 3,5-bisphosphate (R05802, EC 2.7.1.150). Catalysed by 1-phosphatidylinositol-3-phosphate 5-kinase: Moror_7193.
1-Phosphatidyl-1D-myo-inositol 3,5-bisphosphate => 1-Phosphatidyl-1D-myo-inositol 5-phosphate. 1-Phosphatidyl-1D-myo-inositol 3,5-bisphosphate + H2O <=> 1-Phosphatidyl-1D-myo-inositol 5-phosphate + Orthophosphate (R10928, EC 3.1.3.95). Catalysed by myotubularin-related protein 6/7/8: Moror_10782.
Phosphatidylinositol-3,4,5-trisphosphate => 1-Phosphatidyl-1D-myo-inositol 3,4-bisphosphate. Phosphatidylinositol-3,4,5-trisphosphate + H2O <=> 1-Phosphatidyl-1D-myo-inositol 3,4-bisphosphate + Orthophosphate (R09827, EC 3.1.3.36). Catalysed by inositol polyphosphate 5-phosphatase INPP5B/F: Moror_14181; synaptojanin: Moror_8121.
1-Phosphatidyl-1D-myo-inositol 3,5-bisphosphate => 1-Phosphatidyl-1D-myo-inositol 3-phosphate. 1-Phosphatidyl-1D-myo-inositol 3,5-bisphosphate + H2O <=> 1-Phosphatidyl-1D-myo-inositol 3-phosphate + Orthophosphate (R12124, EC 3.1.3.-). Catalysed by phosphatidylinositol 3,5-bisphosphate 5-phosphatase: Moror_3041.
1-Phosphatidyl-1D-myo-inositol 4-phosphate => 1-Phosphatidyl-D-myo-inositol. 1-Phosphatidyl-1D-myo-inositol 4-phosphate + H2O <=> 1-Phosphatidyl-D-myo-inositol + Orthophosphate (R11680, EC 3.1.3.-). Catalysed by phosphatidylinositol 4-phosphatase: Moror_271; phosphatidylinositol 4-phosphatase: Moror_824.
myo-Inositol 4-phosphate => myo-Inositol. myo-Inositol 4-phosphate + H2O <=> myo-Inositol + Orthophosphate (R01186, EC 3.1.3.25). Catalysed by myo-inositol-1(or 4)-monophosphatase: Moror_1702, Moror_10468.
D-myo-Inositol 1,4,5-trisphosphate => 1D-myo-Inositol 1,4,5,6-tetrakisphosphate. ATP + D-myo-Inositol 1,4,5-trisphosphate <=> ADP + 1D-myo-Inositol 1,4,5,6-tetrakisphosphate (R05800, EC 2.7.1.151). Catalysed by inositol-polyphosphate multikinase: Moror_8324.
1D-myo-Inositol 1,4,5,6-tetrakisphosphate => 1D-myo-Inositol 1,3,4,5,6-pentakisphosphate. ATP + 1D-myo-Inositol 1,4,5,6-tetrakisphosphate <=> ADP + 1D-myo-Inositol 1,3,4,5,6-pentakisphosphate (R05801, EC 2.7.1.151). Catalysed by inositol-polyphosphate multikinase: Moror_8324.
D-Glucose 6-phosphate <=> 1D-myo-Inositol 3-phosphate (R07324, EC 5.5.1.4). Catalysed by myo-inositol-1-phosphate synthase: Moror_4270.
